RNA biosynthesis > transcriptional regulation > AP2/ERF  transcription factor superfamily > transcription factor (AP2-RAV)
Zoysia japonica ssp. nagirizaki, MapMan bin assignment (PLAZA 5.0)

Identifier: 15.5.7.5
Parent bin: RNA biosynthesis > transcriptional regulation > AP2/ERF  transcription factor superfamily

Genes assigned to this bin (5):
Zjn_sc00005.1.g06230.1.am.mk, Zjn_sc00011.1.g04110.1.sm.mk, Zjn_sc00012.1.g02500.1.am.mk, Zjn_sc00024.1.g00990.1.am.mk, Zjn_sc00027.1.g02710.1.sm.mk
